# RNA polymerase - Rhizobium oryzihabitans
KEGG pathway roy03020
Organism: Rhizobium oryzihabitans (Prokaryotes > Bacteria > Alphaproteobacteria > Rhizobium)
Derived from the reference map by orthology, which does not show that the pathway is active here.
Class: Genetic Information Processing > Transcription

## Genes
* rpoB (G3A56_00340): DNA-directed RNA polymerase subunit beta [K03043; EC 2.7.7.6]
* rpoC (G3A56_00345): DNA-directed RNA polymerase subunit beta' [K03046; EC 2.7.7.6]
* G3A56_00510: DNA-directed RNA polymerase subunit alpha [K03040; EC 2.7.7.6]
* G3A56_05690: DNA-directed RNA polymerase subunit omega [K03060; EC 2.7.7.6]
